A KEGG organism pathway
Organism: Flavobacterium galactosidilyticum (Prokaryotes > Bacteria > Bacteroidota > Flavobacterium)
Derived from the reference map by orthology, which does not show that the pathway is active here.

[Reactions]
* 1-Acyl-sn-glycerol 3-phosphate => Phosphatidate. Phosphatidate + CoA <=> 1-Acyl-sn-glycerol 3-phosphate + Acyl-CoA (R02241, EC 2.3.1.51). Catalysed by 1-acyl-sn-glycerol-3-phosphate acyltransferase: LNP27_03975, LNP27_04060.
* 1,2-Diacyl-sn-glycerol => Phosphatidate. ATP + 1,2-Diacyl-sn-glycerol <=> ADP + Phosphatidate (R02240, EC 2.7.1.107). Catalysed by diacylglycerol kinase (ATP): LNP27_09630.
* Digalactosyl-diacylglycerol => 1,2-Diacyl-3-beta-D-galactosyl-sn-glycerol. Digalactosyl-diacylglycerol + H2O <=> 1,2-Diacyl-3-beta-D-galactosyl-sn-glycerol + D-Galactose (R04470, EC 3.2.1.22). Catalysed by alpha-galactosidase: LNP27_14015, LNP27_14025.
* D-Glyceraldehyde <=> D-Glycerate. D-Glyceraldehyde + NAD+ + H2O <=> D-Glycerate + NADH + H+ (R01752, EC 1.2.1.3). Catalysed by aldehyde dehydrogenase (NAD+): LNP27_08750.
* Glycerol <=> D-Glyceraldehyde. Glycerol + NADP+ <=> D-Glyceraldehyde + NADPH + H+ (R01041, EC 1.1.1.2). Catalysed by alcohol dehydrogenase (NADP+): LNP27_12210.

The pathway described above: Glycerolipid metabolism - Flavobacterium galactosidilyticum
KEGG pathway fgc00561
Class: Metabolism > Lipid metabolism
